AGORA2 Roseburia hominis ERR1022292: genome-scale metabolic model of Roseburia hominis ERR1022292 (version 2.01)
AGORA2 reconstructs the metabolism of human-associated microbes: drafts from KBase/ModelSEED refined with the DEMETER pipeline (Heinken et al. 2023, PMID 36658342).

The model has 1245 reactions, 1092 metabolites and 1272 genes. Metabolites by compartment: cytosol 959, extracellular space 133.

Subsystems (reactions, genes):
- Glycerophospholipid metabolism: 183, 40
- Exchange/demand reaction: 146, 223
- Transport, extracellular: 143, 195
- Fatty acid synthesis: 123, 27
- Cell wall biosynthesis: 62, 51
- Nucleotide interconversion: 50, 55
- Glycolysis/gluconeogenesis: 32, 74
- Valine, leucine, and isoleucine metabolism: 23, 26
- Pyrimidine synthesis: 23, 42
- Vitamin B12 metabolism: 22, 11
- Pyruvate metabolism: 19, 37
- Starch and sucrose metabolism: 19, 25
- Methionine and cysteine metabolism: 18, 29
- Peptide metabolism: 18, 9
- NAD metabolism: 18, 21
- Arginine and proline metabolism: 16, 31
- Pentose phosphate pathway: 16, 37
- Terpenoid backbone biosynthesis: 14, 17
- Aminosugar metabolism: 13, 35
- Ubiquinone and other terpenoid-quinone biosynthesis: 13, 0
- Glycine, serine, alanine, and threonine metabolism: 13, 23
- Folate metabolism: 12, 15
- Pyrimidine catabolism: 12, 11
- Pentose and glucuronate interconversions: 11, 12
- Purine synthesis: 11, 19
- Histidine metabolism: 11, 23
- Fructose and mannose metabolism: 11, 20
- Citric acid cycle: 10, 11
- CoA synthesis: 10, 14
- Vitamin B2 metabolism: 10, 14
- Phenylalanine metabolism: 10, 25
- Purine catabolism: 9, 12
- Tryptophan metabolism: 9, 10
- Fatty acid oxidation: 9, 7
- Alanine and aspartate metabolism: 9, 22
- Plant polysaccharide degradation: 9, 9
- Lysine metabolism: 8, 12
- Thiamine metabolism: 8, 15
- Vitamin B6 metabolism: 7, 7
- Urea cycle: 7, 11
- Butanoate metabolism: 6, 4
- Galactose metabolism: 6, 25
- Glyoxylate and dicarboxylate metabolism: 6, 13
- Heme synthesis: 5, 2
- Glutamate metabolism: 5, 15
- Propanoate metabolism: 4, 13
- Beta-alanine metabolism: 4, 2
- Nucleotide salvage pathway: 4, 5
- Glutathione metabolism: 4, 9
- Reactions with no subsystem: 4, 20
- Cholesterol metabolism: 4, 6
- Unassigned: 4, 7
- Tyrosine metabolism: 3, 13
- Nucleotide sugar metabolism: 2, 2
- tRNA Charging: 2, 2
- Biosynthesis of siderophore group nonribosomal peptides: 2, 2
- ROS detoxification: 2, 4
- Carbon fixation pathways in prokaryotes: 1, 1
- Biotin metabolism: 1, 3
- Benzoate degradation: 1, 3
- Miscellaneous: 1, 0
- Squalene and cholesterol synthesis: 1, 1
- Naphthalene degradation: 1, 1
- Oxidative phosphorylation: 1, 3
- Others: 1, 1
- Selenoamino acid metabolism: 1, 1
- Lipopolysaccharide biosynthesis: 1, 1
- Sulfur metabolism: 1, 2